Fatty acid beta-oxidation in Picathartes gymnocephalus

Class: Lipid metabolism. Proteins placed by automatic annotation (unreviewed entries).

Member: carnitine O-palmitoyltransferase (EC 2.3.1.21). Genes: Cpt1a (PICGYM_R10992, A0A851ARK4)
  (R)-carnitine + hexadecanoyl-CoA = O-hexadecanoyl-(R)-carnitine + CoA [RHEA:12661]
Member: carnitine O-palmitoyltransferase (EC 2.3.1.21); carnitine O-octanoyltransferase (EC 2.3.1.137). Genes: Cpt2 (PICGYM_R02718, A0A851BIC5)
  (R)-carnitine + hexadecanoyl-CoA = O-hexadecanoyl-(R)-carnitine + CoA [RHEA:12661]
  octanoyl-CoA + (R)-carnitine = O-octanoyl-(R)-carnitine + CoA [RHEA:17177]
  4,8-dimethylnonanoyl-CoA + (R)-carnitine = O-4,8-dimethylnonanoyl-(R)-carnitine + CoA [RHEA:44860]
  (5Z)-tetradecenoyl-CoA + (R)-carnitine = O-(5Z)-tetradecenoyl-(R)-carnitine + CoA [RHEA:44852]
  (9Z)-tetradecenoyl-CoA + (R)-carnitine = O-(9Z)-tetradecenoyl-(R)-carnitine + CoA [RHEA:44848]
  (R)-carnitine + (9Z)-octadecenoyl-CoA = O-(9Z)-octadecenoyl-(R)-carnitine + CoA [RHEA:44856]
  eicosanoyl-CoA + (R)-carnitine = O-eicosanoyl-(R)-carnitine + CoA [RHEA:44844]
  dodecanoyl-CoA + (R)-carnitine = O-dodecanoyl-R-carnitine + CoA [RHEA:40279]
  tetradecanoyl-CoA + (R)-carnitine = O-tetradecanoyl-(R)-carnitine + CoA [RHEA:44832]
  decanoyl-CoA + (R)-carnitine = O-decanoyl-(R)-carnitine + CoA [RHEA:44828]
  (R)-carnitine + octadecanoyl-CoA = O-octadecanoyl-(R)-carnitine + CoA [RHEA:44840]
Member: enoyl-CoA hydratase (EC 4.2.1.17); long-chain-3-hydroxyacyl-CoA dehydrogenase (EC 1.1.1.211). Genes: Hadha (PICGYM_R04159, A0A851BAL3)
  a (3S)-3-hydroxyacyl-CoA = a (2E)-enoyl-CoA + H2O [RHEA:16105]
  a 4-saturated-(3S)-3-hydroxyacyl-CoA = a (3E)-enoyl-CoA + H2O [RHEA:20724]
  (3S)-hydroxyhexadecanoyl-CoA + NAD(+) = 3-oxohexadecanoyl-CoA + NADH + H(+) [RHEA:31159]
  (3S)-hydroxydecanoyl-CoA + NAD(+) = 3-oxodecanoyl-CoA + NADH + H(+) [RHEA:31187]
  (3S)-hydroxyoctanoyl-CoA + NAD(+) = 3-oxooctanoyl-CoA + NADH + H(+) [RHEA:31195]
  (3S)-hydroxyhexadecanoyl-CoA = (2E)-hexadecenoyl-CoA + H2O [RHEA:31163]
  (3S)-3-hydroxydodecanoyl-CoA = (2E)-dodecenoyl-CoA + H2O [RHEA:31075]
  (3S)-3-hydroxydodecanoyl-CoA + NAD(+) = 3-oxododecanoyl-CoA + NADH + H(+) [RHEA:31179]
  (3S)-hydroxytetradecanoyl-CoA + NAD(+) = 3-oxotetradecanoyl-CoA + NADH + H(+) [RHEA:31167]
  (3S)-hydroxyoctanoyl-CoA = (2E)-octenoyl-CoA + H2O [RHEA:31199]
  1'-[1,2-di-(9Z,12Z-octadecadienoyl)-sn-glycero-3-phospho]-3'-[1-(9Z,12Z-octadecadienoyl)-sn-glycero-3-phospho]-glycerol + (9Z)-octadecenoyl-CoA = 1'-[1,2-di-(9Z,12Z-octadecadienoyl)-sn-glycero-3-phospho]-3'-[1-(9Z,12Z-octadecadienoyl)-2-(9Z-octadecenoyl)-sn-glycero-3-phospho]-glycerol + CoA [RHEA:43676]
  a long-chain (3S)-3-hydroxy fatty acyl-CoA + NAD(+) = a long-chain 3-oxo-fatty acyl-CoA + NADH + H(+) [RHEA:52656]
  1'-[1,2-di-(9Z,12Z-octadecadienoyl)-sn-glycero-3-phospho]-3'-[1-(9Z,12Z-octadecadienoyl)-sn-glycero-3-phospho]-glycerol + hexadecanoyl-CoA = 1'-[1,2-di-(9Z,12Z-octadecadienoyl)-sn-glycero-3-phospho]-3'-[1-(9Z,12Z-octadecadienoyl)-2-hexadecanoyl-sn-glycero-3-phospho]-glycerol + CoA [RHEA:43680]
  1'-[1,2-di-(9Z,12Z-octadecadienoyl)-sn-glycero-3-phospho]-3'-[1-(9Z,12Z-octadecadienoyl)-sn-glycero-3-phospho]-glycerol + (9Z,12Z)-octadecadienoyl-CoA = 1',3'-bis-[1,2-di-(9Z,12Z-octadecadienoyl)-sn-glycero-3-phospho]-glycerol + CoA [RHEA:43672]
Member: carnitine O-octanoyltransferase (EC 2.3.1.137). Genes: Crot (PICGYM_R13643, A0A851B1J1)
  octanoyl-CoA + (R)-carnitine = O-octanoyl-(R)-carnitine + CoA [RHEA:17177]
  4,8-dimethylnonanoyl-CoA + (R)-carnitine = O-4,8-dimethylnonanoyl-(R)-carnitine + CoA [RHEA:44860]
